Pathway: Flavone and flavonol biosynthesis - Ziziphus jujuba (Chinese jujube)
KEGG pathway zju00944
Organism: Ziziphus jujuba (Chinese jujube) (Eukaryotes > Plants > Eudicots > Buckthorn family)
Genes are placed on KEGG's reference pathway by orthology. The organism may not use every step.
Class: Metabolism > Biosynthesis of other secondary metabolites

## Reactions
  Apigenin => Luteolin. Apigenin + [Reduced NADPH---hemoprotein reductase] + Oxygen <=> Luteolin + [Oxidized NADPH---hemoprotein reductase] + H2O (R06537, EC 1.14.14.81, 1.14.14.82). Catalysed by flavonoid 3'-monooxygenase: 107419096; flavonoid 3',5'-hydroxylase: 107403962, 107410717.
  Kaempferol => Quercetin. Kaempferol + [Reduced NADPH---hemoprotein reductase] + Oxygen <=> Quercetin + [Oxidized NADPH---hemoprotein reductase] + H2O (R06538, EC 1.14.14.81, 1.14.14.82). Catalysed by flavonoid 3'-monooxygenase: 107419096; flavonoid 3',5'-hydroxylase: 107403962, 107410717.
  Isoquercitrin => Rutin. Isoquercitrin + UDP-L-rhamnose <=> Rutin + UDP (R04900, EC 2.4.1.159). Catalysed by flavonol-3-O-glucoside L-rhamnosyltransferase: 107426658, 107426669.
  Quercetin => Myricetin. Quercetin + [Reduced NADPH---hemoprotein reductase] + Oxygen <=> Myricetin + [Oxidized NADPH---hemoprotein reductase] + H2O (R10258, EC 1.14.14.81). Catalysed by flavonoid 3',5'-hydroxylase: 107403962, 107410717.
  Myricetin => Laricitrin. Myricetin + S-Adenosyl-L-methionine <=> Laricitrin + S-Adenosyl-L-homocysteine (R06815, EC 2.1.1.267). Catalysed by flavonoid O-methyltransferase: 107428351.
  Laricitrin => Syringetin. Laricitrin + S-Adenosyl-L-methionine <=> Syringetin + S-Adenosyl-L-homocysteine (R06816, EC 2.1.1.267). Catalysed by flavonoid O-methyltransferase: 107428351.
  Kaempferol 3-O-glucoside => Kaempferol-3-O-rutinoside. Kaempferol 3-O-glucoside + UDP-L-rhamnose <=> Kaempferol-3-O-rutinoside + UDP (R12046, EC 2.4.1.159). Catalysed by flavonol-3-O-glucoside L-rhamnosyltransferase: 107426658, 107426669.
